# External stimuli response > symbiont > lipid biosynthesis

Organism: Quercus lobata
Source: MapMan bin assignment (PLAZA 5.0)

External stimuli response > symbiont > lipid biosynthesis > glycerol-3-phosphate acyl transferase (RAM2) (2):
LOC115979444 LOC115982917

Identifier: 26.10.3
Parent bin: External stimuli response > symbiont
Child terms with annotated genes: External stimuli response > symbiont > lipid biosynthesis > glycerol-3-phosphate acyl transferase (RAM2) (2)
